One subsystem of 2692629.3 (emmamglass/ProbioticsAndWomensHealth), a genome-scale metabolic model of Copranaerobaculum intestinale: 4 reactions.
The model file names no subsystems; reactions are grouped by the subsystem or pathway that their identifiers have in BiGG, VMH, KEGG or MetaCyc, so a group may be only a fragment of its pathway.

reaction | equation | compartment | EC | gene rule | PMID
4-Hydroxyphenylpyruvate:oxygen oxidoreductase (decarboxylating) | 2 p-hydroxyphenylpyruvate + O2 -> 2 4-Hydroxyphenylacetate + 2 CO2 | cytosol | 1.2.3.13 | - | -
Homogentisate:oxygen 1,2-oxidoreductase (decyclizing) | Homogentisate + O2 -> 4-Maleylacetoacetate + H+ | cytosol | 1.13.11.5 | - | -
Maleylacetoacetate Isomerase | 4-Maleylacetoacetate <-> Fumarylacetoacetate | cytosol | 5.2.1.2 | - | -
4-Fumarylacetoacetate Fumarylhydrolase | Fumarylacetoacetate + H2O -> H+ + Fumarate + Acetoacetate | cytosol | 3.7.1.2 | - | -

Subsystem: Tyrosine metabolism